EMBL GEMs Mycobacterium asiaticum DSM 44297, a genome-scale metabolic model of Mycobacterium asiaticum DSM 44297: subsystems with one or two reactions
The model file names no subsystems; reactions are grouped by the subsystem or pathway that their identifiers have in BiGG, VMH, KEGG or MetaCyc, so a group may be only a fragment of its pathway.

1. 3-oxoadipyl-CoA thiolase, EC 2.3.1.174
   CoA + 3-Oxoadipyl-CoA → Acetyl-CoA + Succinyl-CoA  (cytosol)
   Genes: BST16_RS11290 or BST16_RS12630 or BST16_RS19695
Subsystem: Benzoate degradation

1. 4-Aminobutyraldehyde:NAD+ oxidoreductase, EC 1.2.1.3
   4-Aminobutanal + H2O + NADP+ → 4-Aminobutanoate + 2 H+ + NADPH  (cytosol)
   Genes: exaC
Subsystem: Urea cycle and metabolism of amino groups

1. Phosphoacetylglucosamine mutase, EC 5.4.2.3
   N-Acetyl-D-glucosamine 6-phosphate ⇌ N-Acetyl-D-glucosamine 1-phosphate  (cytosol)
   Genes: glmM
Subsystem: Aminosugars metabolism

1. Acylphosphatase (2), EC 3.6.1.7
   Acetyl phosphate + H2O → Acetate + H+ + Phosphate  (cytosol)
Subsystem: Pyruvate Met

1. Adenosine kinase
   Adenosine + GTP → AMP + GDP + H+  (cytosol)
   Genes: BST16_RS23980
2. Adenosine kinase
   Adenosine + DGTP → AMP + DGDP + H+  (cytosol)
   Genes: BST16_RS23980
Subsystem: Purine synthesis

1. Acetamide transport, extracellular
   Acetamide [extracellular space] ⇌ Acetamide [cytosol]
Subsystem: Transport of unknown mechanism

1. 4 amino 5 hydroxymethyl 2 methylpyrimidine synthetase
   5-amino-1-(5-phospho-D-ribosyl)imidazole + 2 H+ → 4-Amino-5-hydroxymethyl-2-methylpyrimidine + Glycolaldehyde + Phosphate  (cytosol)
   Genes: thiC
Subsystem: Thiamine metabolism

1. Phosphoribosylaminoimidazole carboxylase, EC 4.1.1.21
   5-amino-1-(5-phospho-D-ribosyl)imidazole + CO2 ⇌ 5-amino-1-(5-phospho-D-ribosyl)imidazole-4-carboxylate + H+  (cytosol)
   Genes: (BST16_RS09685 and WP_080696686.1) or (WP_080696686.1 and WP_099050990.1)
Subsystem: IMP Biosynthesis

1. D-alanine-D-alanine dipeptidase, EC 3.4.13.22
   D-Alanyl-D-alanine + H2O → 2 D-Alanine  (cytosol)
   Genes: dacB1 or BST16_RS12030
Subsystem: Murein Recycling

1. Alcohol dehydrogenase  glycerol  NADP, EC 1.1.1.72
   D-Glyceraldehyde + H+ + NADPH → Glycerol + NADP+  (cytosol)
   Genes: BST16_RS22920 or BST16_RS07410
2. D-Glyceraldehyde dehydrogenase, EC 1.2.1.3
   D-Glyceraldehyde + H2O + NAD+ → (R)-Glycerate + 2 H+ + NADH  (cytosol)
   Genes: exaC or BST16_RS11045
Subsystem: Glycerolipid metabolism

1. S-adenosylmethione:2-demthylmenaquinone methyltransferase (menaquinone 8)
   2-Demethylmenaquinone 8 + S-Adenosyl-L-methionine + H+ → S-Adenosyl-L-homocysteine + Menaquinol 8  (cytosol)
   Genes: BST16_RS02685
Subsystem: Ubiquinone Biosynthesis

1. B alanine pyruvate aminotransferase, EC 2.6.1.18
   Beta-Alanine + Pyruvate ⇌ L-Alanine + Malonate semialdehyde  (cytosol)
Subsystem: beta-Alanine metabolism

1. Betaine-aldehyde dehydrogenase, EC 1.2.1.8
   Betaine aldehyde + H2O + NAD+ → Glycine betaine + 2 H+ + NADH  (cytosol)
   Genes: BST16_RS07685 or WP_080696712.1
2. Glycine-cleavage complex, EC 1.4.4.2
   Glycine + H+ + Lipoylprotein → CO2 + S Aminomethyldihydrolipoylprotein  (cytosol)
   Genes: WP_036360269.1
Subsystem: Glycine, serine and threonine metabolism

1. Celluase
   2 H2O + Cellulose (n=6 repeating units) → 3 Cellobiose  (cytosol)
2. Cellobiose phosphorylase, EC 2.4.1.20
   Phosphate + Cellobiose ⇌ D-Glucose 1-phosphate + D-Glucose  (cytosol)
Subsystem: Cellulose Metabolism

1. CHOLINE-SULFATASE-RXN, EC 3.1.6.6
   H2O + Choline sulfate → Choline + H+ + Sulfate  (cytosol)
   Genes: BST16_RS15130
Subsystem: Alternate Carbon and Nitrogen source, Amines and Polyamines Metabolism

1. CODH2r
   H2O + 2 Ferredoxin (oxidized) 2[4Fe-4S] + Carbon monoxide → CO2 + 2 H+ + 2 Ferredoxin (reduced) 2[4Fe-4S]  (cytosol)
   Genes: BST16_RS22185 and BST16_RS22180 and BST16_RS22175
Subsystem: Methanogenesis

1. Cyanate transport via proton symport
   Cyanate [extracellular space] + H+ [extracellular space] → Cyanate [cytosol] + H+ [cytosol]
2. 3-hydroxycinnamic acid transport via proton symport, reversible
   3-hydroxycinnamic acid [extracellular space] + H+ [extracellular space] ⇌ 3-hydroxycinnamic acid [cytosol] + H+ [cytosol]
Subsystem: Putative Transporters

1. DCTP deaminase, EC 3.5.4.13
   CTP + H+ + H2O → Ammonium + UTP  (cytosol)
   Genes: dcd
2. Uridine kinase (ITP:Uridine), EC 2.7.1.48
   ITP + Uridine → H+ + IDP + UMP  (cytosol)
Subsystem: Pyrimidine metabolism

1. 2-dehydro-3-deoxy-D-gluconate transport via proton symport, reversible
   2-Dehydro-3-deoxy-D-gluconate [extracellular space] + H+ [extracellular space] ⇌ 2-Dehydro-3-deoxy-D-gluconate [cytosol] + H+ [cytosol]
Subsystem: Secondary transporters

1. Dihydroneopterin aldolase
   Dihydroneopterin → Glycolaldehyde + 2 Amino 4 hydroxy 6 hydroxymethyl 7 8 dihydropteridine  (cytosol)
Subsystem: Folate biosynthesis

1. DHORD3, EC 1.3.3.1
   (S)-Dihydroorotate + Menaquinone 6 ⇌ Orotate + Menaquinol 6  (cytosol)
   Genes: WP_051545654.1
Subsystem: UTP/CTP de novo Synthesis

1. Formate Dehydrogenase(Ferredoxin dependent)
   CO2 + H+ + Ferredoxin (reduced form 4:2) → Formate + Ferredoxin (oxidized form 4:2)  (cytosol)
   Genes: BST16_RS10200
Subsystem: Wood Ljungadhl Pathway

1. Ferredoxin---NADP+ reductase, EC 1.18.1.2
   H+ + NADP+ + 2 Reduced ferredoxin ⇌ NADPH + 2 Oxidized ferredoxin  (cytosol)
2. Mehler reaction, EC 1.6.3.2
   H+ + NADPH + 0.5 O2 → H2O + NADP+  (cytosol)
   Genes: WP_036356835.1
Subsystem: Photosynthesis

1. FRDO, EC 1.18.1.2
   NADP+ + Reduced ferredoxin ⇌ H+ + NADPH + Oxidized ferredoxin  (cytosol)
   Genes: BST16_RS13670 and BST16_RS13665
Subsystem: Respiratory chain

1. Glycine cleavage complex, EC 2.1.2.10
   5,6,7,8-Tetrahydrofolate + S Aminomethyldihydrolipoylprotein → 5,10-Methylenetetrahydrofolate + Ammonium + Dihydrolipolprotein  (cytosol)
   Genes: WP_099051142.1
Subsystem: One carbon pool by folate

1. Beta-glucuronidase (tryptophanyl)
   H2O + Tryptophanyl-beta-D-glucuronide → D-Glucuronate + H+ + L-Tryptophan  (cytosol)
2. Glucuronosyltransferase (tryptophanyl)
   L-Tryptophan + UDP-D-glucuronate ⇌ UDP + Tryptophanyl-beta-D-glucuronide  (cytosol)
Subsystem: Galactose metabolism

1. Glucan hydrolysis by beta-1,4- and beta-1,3 glucosidase
   3 H2O + Beta-1,3/1,4-glucan (Barley, n=4, Glc beta1->3,4 Glc) → 4 D-Glucose  (cytosol)
   Genes: WP_051545750.1
2. Glucan hydrolysis by beta-1,4- and beta-1,3 glucosidase
   5 H2O + Beta-1,3/1,4-glucan (Barley, n=6, Glc beta1->3,4 Glc) → 6 D-Glucose  (cytosol)
   Genes: WP_051545750.1
Subsystem: Glucan Metabolism

1. Glycolate dehydrogenase (NAD), EC 1.1.1.79
   Glyoxylate + H+ + NADH → Glycolate + NAD+  (cytosol)
   Genes: BST16_RS04145
2. Glycolate dehydrogenase (NADP), EC 1.1.1.79
   Glyoxylate + H+ + NADPH → Glycolate + NADP+  (cytosol)
   Genes: BST16_RS04145
Subsystem: Glyoxylate Metabolism

1. Gnnuc, EC 3.2.2.8
   Guanosine + H2O → Guanine + D-Ribose  (cytosol)
2. Nucleoside diphosphate kinase  ATPIDP, EC 2.7.4.6
   ATP + IDP → ADP + ITP  (cytosol)
   Genes: ndk
Subsystem: Purine metabolism

1. Glutathione peridoxase, EC 1.11.1.9
   2 Reduced glutathione + Hydrogen peroxide → Oxidized glutathione + 2 H2O  (cytosol)
   Genes: WP_080696844.1
2. Glutathione hydralase (periplasmic), EC 3.4.19, 3.4.19.13
   Reduced glutathione + H2O → Cys-Gly + L-Glutamate  (cytosol)
Subsystem: Glutathione metabolism

1. HCO3 equilibration reaction, EC 4.2.1.1
   CO2 + H2O ⇌ H+ + Bicarbonate  (cytosol)
   Genes: BST16_RS11775 or BST16_RS12950 (can also be spontaneous)
Subsystem: Butanoate metabolism

1. Hydroxymethylglutaryl-CoA lyase, EC 4.1.3.4
   Hydroxymethylglutaryl CoA → Acetoacetate + Acetyl-CoA  (cytosol)
   Genes: BST16_RS00400
Subsystem: Terpenoid backbone biosynthesis

1. HSDx, EC 1.1.1.3
   L-Homoserine + NAD+ ⇌ L-Aspartate 4-semialdehyde + H+ + NADH  (cytosol)
   Genes: BST16_RS11580
Subsystem: Glycine, serine, alanine, and threonine metabolism

1. Potassium transport out via proton antiport
   Potassium [cytosol] + H+ [extracellular space] → H+ [cytosol] + Potassium [extracellular space]
   Genes: mbhE or BST16_RS21440 or BST16_RS21445
2. Nitrite transport, extracellular
   Nitrite [cytosol] → Nitrite [extracellular space]
   Genes: BST16_RS23620
Subsystem: Channel-type facilitator

1. Laminaribiase
   H2O + Laminaribiose → 2 D-Glucose  (cytosol)
   Genes: WP_051545750.1
Subsystem: Laminarine Metabolism

1. Mannose 1 phosphate guanylyltransferase, EC 2.7.7.13
   GTP + H+ + D-Mannose 1-phosphate → GDP-D-mannose + Diphosphate  (cytosol)
   Genes: manB
Subsystem: Fructose and mannose metabolism

1. Myo Inositol 1 phosphate synthase, EC 5.5.1.4
   D-Glucose 6-phosphate → 1D-myo-Inositol 1-phosphate  (cytosol)
   Genes: BST16_RS17265
Subsystem: Inositol phosphate metabolism

1. Methylmalonate-semialdehyde dehydrogenase (propanol), EC 1.2.1.87
   CoA + NAD+ + Propanal ⇌ H+ + NADH + Propanoyl-CoA  (cytosol)
   Genes: WP_036352811.1
Subsystem: 1 2 Propanediol Catabolism

1. Methylmalonate-semialdehyde dehydrogenase (malonic semialdehyde), EC 1.2.1.27
   CoA + Malonate semialdehyde + NAD+ → Acetyl-CoA + CO2 + NADH  (cytosol)
   Genes: WP_036352811.1
Subsystem: Inositol Metabolism

1. MOTS
   Maltoheptaose → Maltooligosyltrehalose  (cytosol)
   Genes: treY
2. MOTH
   H2O + Maltooligosyltrehalose → Maltopentaose + Trehalose  (cytosol)
   Genes: treZ
Subsystem: Sugar Metabolism

1. NADH dehydrogenase
   3 H+ [cytosol] + NADH [cytosol] + Ubiquinone [cytosol] → NAD+ [cytosol] + 2 H+ [extracellular space] + Ubiquinol [cytosol]
   Genes: WP_099051242.1
2. Succinate dehydrogenase cytochrome b
   FADH2 + Ubiquinone → FAD + Ubiquinol  (cytosol)
   Genes: BST16_RS23670
Subsystem: Energy Metabolism

1. Nicotinate-mononucleotide adenylyltransferase, EC 6.3.5.1
   ATP + Deamino-NAD+ + L-Glutamine + H2O → AMP + L-Glutamate + H+ + NAD+ + Diphosphate  (cytosol)
   Genes: BST16_RS27420
2. Nicotinamide ribonucleotide phosphohydrolase, EC 3.1.3.5
   H2O + NMN → Phosphate + N Ribosylnicotinamide C11H15N2O5  (cytosol)
Subsystem: NAD Metabolism

1. NAPRTase, EC 2.4.2.11
   H+ + Nicotinate + 5-Phospho-alpha-D-ribose 1-diphosphate → Nicotinate D-ribonucleotide + Diphosphate  (cytosol)
   Genes: WP_080696937.1
Subsystem: Nicotinate and nicotinamide metabolism

1. Ammomnium proton dissociation
   H+ + Ammonia ⇌ Ammonium  (cytosol)
   Genes: none (spontaneous)
Subsystem: Other

1. Nucleoside-triphosphatase (ATP), EC 3.6.4.9
   ATP + H2O → ADP + H+ + Phosphate  (cytosol)
   Genes: dnaK or BST16_RS05885 or rsgA
2. ATP maintenance requirement, EC 3.6.1.15, 3.6.1.3, 3.6.1.5
   ATP + H2O → ADP + H+ + Phosphate  (cytosol)
   Genes: none (spontaneous)
Subsystem: Biomass and maintenance functions

1. NTRARz
   Nitrate + Reduced thioredoxin → H2O + Nitrite + Oxidized thioredoxin  (cytosol)
   Genes: BST16_RS21015
Subsystem: Nitrite metabolism

1. Ornithine carbamoyltransferase, EC 2.1.3.3
   Carbamoyl phosphate + L Ornithine ⇌ L-Citrulline + H+ + Phosphate  (cytosol)
2. Ornithine transaminase, EC 2.6.1.13
   2-Oxoglutarate + L Ornithine → L-Glutamate + L-Glutamate 5-semialdehyde  (cytosol)
   Genes: rocD
Subsystem: Amino acids and related molecules

1. Oxalate decarboxylase, EC 4.1.1.2
   H+ + Oxalate → CO2 + Formate  (cytosol)
   Genes: BST16_RS20435
Subsystem: Photorespiration/Glyoxylate Degredation

1. Pyruvate dehydrogenase (lipoamide), EC 1.2.4.1
   H+ + Pyruvate + Lipoamide → CO2 + S-Acetyldihydrolipoamide  (cytosol)
   Genes: lpdA
2. Pyruvate dehydrogenase (dihydrolipoamide) reversible, EC 2.3.1.12
   CoA + S-Acetyldihydrolipoamide ⇌ Acetyl-CoA + Dihydrolipoamide  (cytosol)
Subsystem: Gluconeogenesis

1. L-Phenylalanine carboxy-lyase, EC 4.1.1.53
   H+ + L-Phenylalanine → CO2 + Phenethylamine  (cytosol)
   Genes: BST16_RS19385
2. Phenethylamine oxidase, EC 1.4.3.6
   H2O + O2 + Phenethylamine → Hydrogen peroxide + Ammonium + Phenylacetaldehyde  (cytosol)
Subsystem: Phenylalanine metabolism

1. Polyphosphate kinase
   ATP + Diphosphate → ADP + Inorganic triphosphate  (cytosol)
   Genes: ppk2 or WP_065155848.1
2. Polyphosphate kinase
   ATP + Phosphate → ADP + Diphosphate  (cytosol)
   Genes: ppk2
Subsystem: Respiration

1. 4'-Phosphopantothenate:L-cysteine ligase, EC 6.3.2.5
   D-4'-Phosphopantothenate + ATP + L-Cysteine → N-((R)-4-Phosphopantothenoyl)-L-cysteine + AMP + H+ + Diphosphate  (cytosol)
   Genes: coaBC
Subsystem: CoA Biosynthesis

1. Pyridoxine oxidase, EC 1.4.3.5
   O2 + Pyridoxine → Hydrogen peroxide + Pyridoxal  (cytosol)
   Genes: WP_036356402.1 or pdxH
Subsystem: Vitamin B6 metabolism

1. Pyridoxal oxidase, EC 1.4.3.5
   2 Hydrogen peroxide + Pyridoxamine → 2 H2O + Ammonium + 0.5 O2 + Pyridoxal  (cytosol)
   Genes: pdxH
Subsystem: Pyridoxine Metabolism

1. Sulfate adenylyltransferase, EC 2.7.7.4
   ATP + H+ + Sulfate → Adenosine 5'-phosphosulfate + Diphosphate  (cytosol)
   Genes: cysC and WP_036360678.1
Subsystem: Nucleotides

1. SHCHCS
   Isochorismate + Succinic semialdehyde → 2-Succinyl-6-hydroxy-2,4-cyclohexadiene-1-carboxylate + Pyruvate  (cytosol)
   Genes: WP_036352331.1
Subsystem: Cofactor Metabolism

1. Hydrogen peroxide reductase (thioredoxin), EC 1.11.1.16
   Hydrogen peroxide + Reduced thioredoxin → 2 H2O + Oxidized thioredoxin  (cytosol)
   Genes: WP_080696844.1 or (trxA and bcp) or (bcp and trxA)
Subsystem: Cofactor and Prosthetic Group Metabolism

1. Tryptophan transaminase, EC 2.6.1.27
   2-Oxoglutarate + L-Tryptophan ⇌ L-Glutamate + Indolepyruvate  (cytosol)
   Genes: BST16_RS11780
Subsystem: Tryptophan metabolism

1. Uricase, EC 1.7.3.3
   2 H2O + O2 + Urate → Allantoin + CO2 + Hydrogen peroxide  (cytosol)
Subsystem: Nucleotides and nucleic acids

1. Toluene monooxygenase  pWW0, EC 1.14.13, 1.14.13.
   H+ + NADH + O2 + Toluene → H2O + NAD+ + Benzyl alcohol  (cytosol)
   Genes: BST16_RS22235 and BST16_RS19545
Subsystem: Aromatic Compounds Degradation, Toluene Pathway

1. Exo-xylosidase
   2 H2O + Xylotriose ⇌ 3 D-Xylose  (cytosol)
   Genes: WP_051545750.1
2. Exo-xylosidase
   H2O + Xylobiose ⇌ 2 D-Xylose  (cytosol)
   Genes: WP_051545750.1
Subsystem: Xylan Metabolism